1,4-dihydroxy-2-naphthoate biosynthesis in Cryobacterium psychrotolerans

Class: Quinol/quinone metabolism. Proteins placed by automatic annotation (unreviewed entries).

Sub-pathway: 1,4-dihydroxy-2-naphthoate from chorismate
Step 2 of 7: 2-succinyl-5-enolpyruvyl-6-hydroxy-3-cyclohexene-1-carboxylic-acid synthase (EC 2.2.1.9). Genes: menD (SAMN05216282_10888, A0A1G9D5Z2)
  isochorismate + 2-oxoglutarate + H(+) = 5-enolpyruvoyl-6-hydroxy-2-succinyl-cyclohex-3-ene-1-carboxylate + CO2 [RHEA:25593]
Step 4 of 7: o-succinylbenzoate synthase (EC 4.2.1.113). Genes: menC (SAMN05216282_10878, A0A1G9D5R8)
  (1R,6R)-6-hydroxy-2-succinyl-cyclohexa-2,4-diene-1-carboxylate = 2-succinylbenzoate + H2O [RHEA:10196]
Step 6 of 7: 1,4-dihydroxy-2-naphthoyl-CoA synthase (EC 4.1.3.36). Genes: menB (SAMN05216282_10883, A0A1G9D5F1)
  2-succinylbenzoyl-CoA + H(+) = 1,4-dihydroxy-2-naphthoyl-CoA + H2O [RHEA:26562]

Not placed at a step:
Other members. Genes: SAMN05216282_11632 (A0A1G9FHT3), SAMN05216282_12517 (A0A1G9GZT0)
